Glycine biosynthesis in Spiroplasma kunkelii CR2-3x

Class: Amino-acid biosynthesis. Proteins placed by automatic annotation (unreviewed entries).

Sub-pathway: glycine from L-serine
Step 1 of 1: glycine hydroxymethyltransferase (EC 2.1.2.1). Genes: glyA (SKUN_00101, A0A0K2JEL1)
  (6R)-5,10-methylene-5,6,7,8-tetrahydrofolate + glycine + H2O = (6S)-5,6,7,8-tetrahydrofolate + L-serine [RHEA:15481]
